Organism: Desulfolithobacter dissulfuricans GF1, genome GCF_025998535.1 (Thermodesulfobacteriota); 6 of 46 orthologous groups of one pathway present.

- Cas3, CRISPR-Cas type I system-associated endonuclease/helicase Cas3 (COG1203): GF1_RS14310 (WP_267927231.1, 718 aa)
- Cas2, CRISPR/Cas system-associated endoribonuclease Cas2 (COG1343): GF1_RS14275 (WP_267927224.1, 96 aa)
- Cas4, CRISPR/Cas system-associated exonuclease Cas4, RecB family (COG1468): GF1_RS14285 (WP_267927226.1, 209 aa)
- Cas1, CRISPR-Cas system-associated integrase Cas1 (COG1518): GF1_RS14280 (WP_267927225.1, 343 aa)
- Cas7, CRISPR-Cas system type I effector complex subunit Cas7,  RAMP superfamily (COG3649): GF1_RS14295 (WP_267927228.1, 296 aa)
- Cas8c, CRISPR-Cas system type I-C effector complex large subunit Cas8c (COG5941): GF1_RS14300 (WP_267927229.1, 578 aa)
Not found in this genome: Csm5 (COG1332), Cmr4 (COG1336), Csm3 (COG1337), Cas10 (COG1353), Cmr1 (COG1367), Csm2 (COG1421), Csx1 (COG1517), Csm4 (COG1567), Cas6 (COG1583), Cmr6 (COG1604), Cas5 (COG1688), Cmr3 (COG1769), Cas7 (COG1857), Cas3 (COG2254), Cmr5 (COG3337), Csa3 (COG3415), Cas9 (COG3513), Csm6 (COG4006), Cas4 (COG4343), Cas6a (COG5551), Cas10d (COG5930), Cas12a (COG5931), Cas3f (COG5932), Cas5f (COG5933), Cas6e (COG5934), Cas6f (COG5935), Cas7f (COG5936), Cas8a4 (COG5937), Cas8b1 (COG5938), Cas8b2 (COG5939), Cas8b3 (COG5940), Cas8e (COG5942), Cas8f (COG5943), Cas8g1 (COG5944), Csb1gr7 (COG5945), Csb5gr5 (COG5946), Csc1gr5 (COG5947), Csc2gr7 (COG5948), Cse2gr11 (COG5949), Csx10gr5 (COG5950)

Pathway or system: CRISPR-Cas system.
